Hexose metabolism in Anaerosporobacter mobilis DSM 15930

Class: Carbohydrate metabolism. Proteins placed by automatic annotation (unreviewed entries).

Member: aldose 1-epimerase (EC 5.1.3.3). Genes: SAMN02746066_03270 (A0A1M7LKH8)
  alpha-D-glucose = beta-D-glucose [RHEA:10264]
